Organism: Zea mays NC350
Source: MaizeGDB_E2P2_NC350 E2P2 pathway table (computationally predicted pathway/genome database)

Steps:
1. S-adenosyl-L-methionine + a phosphatidylethanolamine => a phosphatidyl-N-methylethanolamine + S-adenosyl-L-homocysteine + H+ (EC 2.1.1.17)
   enzyme: phosphatidylethanolamine N-methyltransferase, encoded by Zm00036ab115150, Zm00036ab200180, Zm00036ab341660
2. S-adenosyl-L-methionine + a phosphatidyl-N-methylethanolamine => a phosphatidyl-N-dimethylethanolamine + H+ + S-adenosyl-L-homocysteine (EC 2.1.1.71)
   enzyme: phosphatidyl-N-methylethanolamine N-methyltransferase, encoded by Zm00036ab189900
3. S-adenosyl-L-methionine + a phosphatidyl-N-dimethylethanolamine => a phosphatidylcholine + S-adenosyl-L-homocysteine + H+ (EC 2.1.1.71)
   enzyme: phosphatidyl-N-methylethanolamine N-methyltransferase, encoded by Zm00036ab189900

Genes (4): Zm00036ab115150, Zm00036ab200180, Zm00036ab341660, Zm00036ab189900

This is the pathway phosphatidylcholine biosynthesis V

Identifier: PWY-6825
Pathway class: Phosphatidylcholine Biosynthesis
Linked pathways: a phosphatidylethanolamine -> phosphatidylserine and phosphatidylethanolamine biosynthesis I
Evidence in the reference record: computational
